A KEGG organism pathway
Organism: Cellulophaga baltica NN016038 (Prokaryotes > Bacteria > Bacteroidota > Cellulophaga)
Genes are placed on KEGG's reference pathway by orthology. The organism may not use every step.

[Reaction sequence 1]
(1) Phosphoenolpyruvate + CO2 => Oxaloacetate. Orthophosphate + Oxaloacetate <=> H2O + Phosphoenolpyruvate + CO2 (R00345, EC 4.1.1.31). Catalysed by phosphoenolpyruvate carboxylase: M667_09065.
(2) Oxaloacetate => (S)-Malate. (S)-Malate + NAD+ <=> Oxaloacetate + NADH + H+ (R00342, EC 1.1.1.37). Catalysed by malate dehydrogenase: M667_00430.

[Reaction sequence 2 (genes listed for only part of it)]
(1) CO2 + D-Ribulose 1,5-bisphosphate => 3-Phospho-D-glycerate. Reaction R00024. No gene is listed for this step.
(2) 3-Phospho-D-glycerate => 3-Phospho-D-glyceroyl phosphate. ATP + 3-Phospho-D-glycerate <=> ADP + 3-Phospho-D-glyceroyl phosphate (R01512, EC 2.7.2.3). Catalysed by phosphoglycerate kinase: pgk (M667_05240).
(3) 3-Phospho-D-glyceroyl phosphate => D-Glyceraldehyde 3-phosphate. D-Glyceraldehyde 3-phosphate + Orthophosphate + NAD+ <=> 3-Phospho-D-glyceroyl phosphate + NADH + H+ (R01061, EC 1.2.1.12). Catalysed by glyceraldehyde 3-phosphate dehydrogenase (phosphorylating): M667_12220, M667_08880, M667_17810.
(4) D-Glyceraldehyde 3-phosphate <=> Glycerone phosphate (R01015, EC 5.3.1.1). Catalysed by triosephosphate isomerase (TIM): M667_00265.
(5) D-Glyceraldehyde 3-phosphate + Glycerone phosphate => D-Fructose 1,6-bisphosphate. D-Fructose 1,6-bisphosphate <=> Glycerone phosphate + D-Glyceraldehyde 3-phosphate (R01068, EC 4.1.2.13). Catalysed by fructose-bisphosphate aldolase, class II: M667_08600.
(6) D-Fructose 1,6-bisphosphate => D-Fructose 6-phosphate. D-Fructose 1,6-bisphosphate + H2O <=> D-Fructose 6-phosphate + Orthophosphate (R00762, EC 3.1.3.11). Catalysed by fructose-1,6-bisphosphatase I: M667_06760.
(7) D-Fructose 6-phosphate + D-Glyceraldehyde 3-phosphate <=> D-Erythrose 4-phosphate + D-Xylulose 5-phosphate (R01067, EC 2.2.1.1). Catalysed by transketolase: M667_17555.
(8) D-Erythrose 4-phosphate + Glycerone phosphate => Sedoheptulose 1,7-bisphosphate. Sedoheptulose 1,7-bisphosphate <=> Glycerone phosphate + D-Erythrose 4-phosphate (R01829, EC 4.1.2.13). Catalysed by fructose-bisphosphate aldolase, class II: M667_08600.
(9) From the product of step 7: D-Erythrose 4-phosphate + D-Fructose 6-phosphate => Sedoheptulose 7-phosphate + D-Glyceraldehyde 3-phosphate. Sedoheptulose 7-phosphate + D-Glyceraldehyde 3-phosphate <=> D-Erythrose 4-phosphate + D-Fructose 6-phosphate (R08575, EC 2.2.1.2). Catalysed by transaldolase: M667_15060.
(10) From the product of step 8: Sedoheptulose 1,7-bisphosphate => Sedoheptulose 7-phosphate. Reaction R01845. No gene is listed for this step.
(11) Sedoheptulose 7-phosphate + D-Glyceraldehyde 3-phosphate <=> D-Ribose 5-phosphate + D-Xylulose 5-phosphate (R01641, EC 2.2.1.1). Catalysed by transketolase: M667_17555.
(12) D-Ribose 5-phosphate <=> D-Ribulose 5-phosphate (R01056, EC 5.3.1.6). Catalysed by ribose 5-phosphate isomerase A: M667_14320; ribose 5-phosphate isomerase B: M667_05095.
(13) From the product of step 11: D-Xylulose 5-phosphate => D-Ribulose 5-phosphate. D-Ribulose 5-phosphate <=> D-Xylulose 5-phosphate (R01529, EC 5.1.3.1). Catalysed by ribulose-phosphate 3-epimerase: M667_08540.
(14) D-Ribulose 5-phosphate => D-Ribulose 1,5-bisphosphate. Reaction R01523. No gene is listed for this step.

[Further reactions]
* Oxaloacetate => Phosphoenolpyruvate. ATP + Oxaloacetate <=> ADP + Phosphoenolpyruvate + CO2 (R00341, EC 4.1.1.49). Catalysed by phosphoenolpyruvate carboxykinase (ATP): M667_03025.
* (S)-Malate <=> Pyruvate + CO2. (S)-Malate + NADP+ <=> Pyruvate + CO2 + NADPH + H+ (R00216, EC 1.1.1.40). Catalysed by malate dehydrogenase (oxaloacetate-decarboxylating)(NADP+): M667_07655.

The pathway described above: Carbon fixation in photosynthetic organisms - Cellulophaga baltica NN016038
KEGG pathway cbal00710
Class: Metabolism > Energy metabolism

[Modules complete in this genome]
* CAM (Crassulacean acid metabolism), dark (M00168)
